Vitamin B12 metabolism in Porphyromonas endodontalis ATCC 35406
Subsystem of AGORA2 Porphyromonas endodontalis ATCC 35406, a genome-scale metabolic model of Porphyromonas endodontalis ATCC 35406, version 2.01. It holds 25 reactions and 22 genes.
Reactions are grouped by the subsystem they have in other AGORA2 strains.

reaction | equation | compartment | EC | gene rule | PMID
CBIAT: Cobinamide adenyltransferase | ATP + Cobinamide + H+ <=> Adenosyl cobinamide + triphosphate(5-) | cytoplasm | 2.5.1.17 | - | -
ADOCBIK: Adenosyl cobinamide kinase | Adenosyl cobinamide + ATP => Adenosyl cobinamide phosphate + ADP + H+ | cytoplasm | 2.7.1.156 | g.2242.peg.119 | -
ACBIPGT: Adenosyl cobinamide phosphate guanyltransferase | Adenosyl cobinamide phosphate + GTP + H+ => Adenosine-GDP-cobinamide + Diphosphate | cytoplasm | 2.7.1.156 | 553175.3.1587_35.peg | -
ADOCBLS: Adenosylcobalamin 5-phosphate synthase | Adenosine-GDP-cobinamide + N1-(alpha-D-ribosyl)-5,6-dimethylbenzimidazole => Adenosylcobalamin + GMP + H+ | cytoplasm | 3.1.3.73 | 553175.3.1585_37.peg | -
ADOCBIK2: Adenosyl cobinamide kinase (GTP) | Adenosyl cobinamide + GTP => Adenosyl cobinamide phosphate + GDP + H+ | cytoplasm | 2.7.1.156 | g.2242.peg.119 | -
CPC3MT: precorrin-3B C17-methyltransferase | S-Adenosyl-L-methionine + cobalt-precorrin 3 => S-Adenosyl-L-homocysteine + cobalt-precorrin 4 | cytoplasm | 2.1.1.131 | 553175.3.1338_9.peg or 553175.3.1760_8_25.peg | -
CPC5MT2: Precorrin-5 C1-methyltransferase, step 2 | S-Adenosyl-L-methionine + Cobalt-precorrin-5b => S-Adenosyl-L-homocysteine + cobalt-precorrin 6 | cytoplasm | - | 553175.3.1339_15_13.peg | -
CPC6R: precorrin-6A reductase | cobalt-precorrin 6 + H+ + NADPH => cobalt-dihydro-precorrin 6 + NADP+ | cytoplasm | 1.3.1.54 | 553175.3.1339_15_13.peg | -
CPC6MT: precorrin-6Y C5,15-methyltransferase (decarboxylating) | 2 S-Adenosyl-L-methionine + cobalt-dihydro-precorrin 6 => 2 S-Adenosyl-L-homocysteine + CO2 + cobalt-precorrin 8 + H+ | cytoplasm | 2.1.1.132 | 553175.3.1759_21_17.peg | -
CPC8MM: precorrin-8X methylmutase | cobalt-precorrin 8 <=> Cobyrinate | cytoplasm | 5.4.1.2 | 553175.3.1760_8_25.peg | -
CYRDAS: Cob(II)yrinate a,c-diamide synthase (glutamine-hydrolysing) | 2 ATP + Cobyrinate + 2 L-glutamine + H2O => 2 ADP + Cob(II)yrinate a,c diamide + 2 L-glutamate + H+ + Diphosphate | cytoplasm | 6.3.1.- | 553175.3.1758_27.peg | -
CYRDAR: cob(II)yrinic acid a,c-diamide reductase | 2 Cob(II)yrinate a,c diamide + NADH => 2 Cob(I)yrinate a,c diamide + H+ + NAD+ | cytoplasm | 1.16.8.1 | 553175.3.peg.1757 or 553175.3.peg.244 | -
CYRDAAT: cob(I)yrinic acid a,c-diamide adenosyltransferase | ATP + Cob(I)yrinate a,c diamide + H+ => Adenosyl cobyrinate diamide + triphosphate(5-) | cytoplasm | 2.5.1.17 | 553175.3.1757_31.peg or 553175.3.244_31.peg | -
PC17M: precorrin-3B C17-methyltransferase | S-Adenosyl-L-methionine + Precorrin 3B => S-Adenosyl-L-homocysteine + 3 H+ + Precorrin 4 | cytoplasm | 2.1.1.131 | 553175.3.1338_9.peg or 553175.3.1760_8_25.peg | -
PC11M: precorrin-4 C11-methyltransferase | S-Adenosyl-L-methionine + Precorrin 4 => S-Adenosyl-L-homocysteine + H+ + Precorrin 5 | cytoplasm | 2.1.1.133 | 553175.3.1338_9.peg | -
PC20M: precorrin-2 C20-methyltransferase | S-Adenosyl-L-methionine + dihydrosirohydrochlorin => S-Adenosyl-L-homocysteine + H+ + Precorrin 3 A | cytoplasm | 2.1.1.130 | 553175.3.798.peg | -
PC6AR: precorrin-6A reductase | H+ + NADPH + Precorrin 6A => NADP+ + Precorrin 6B | cytoplasm | 1.3.1.54 | 553175.3.1339_15_13.peg | -
PC6YM: precorrin-6Y C5,15-methyltransferase (decarboxylating) | 2 S-Adenosyl-L-methionine + Precorrin 6B => 2 S-Adenosyl-L-homocysteine + CO2 + 2 H+ + Precorrin 8 | cytoplasm | 2.1.1.132 | 553175.3.1759_21_17.peg | -
PC8XM: precorrin-8X methylmutase | H+ + Precorrin 8 => Hydrogenobyrinate | cytoplasm | 5.4.1.2 | 553175.3.1760_8_25.peg | -
R05224: Hydrogenobyrinate  <=> Hydrogenobyrinate a,c diamide | 2 ATP + 2 L-glutamine + H2O + Hydrogenobyrinate => 2 ADP + 2 L-glutamate + H+ + Hydrogenobyrinate a,c diamide + Diphosphate | cytoplasm | 6.3.5.9, 6.3.5.11 | 553175.3.1758_27.peg | -
RZ5PP: alpha-ribazole 5-phosphate phosphatase | N1-(5-Phospho-alpha-D-ribosyl)-5,6-dimethylbenzimidazole + H2O => phosphate + N1-(alpha-D-ribosyl)-5,6-dimethylbenzimidazole | cytoplasm | 3.1.3.- | g.2242.peg.519 or g.2242.peg.329 | -
SHCHCC: sirohydrochlorin cobaltochelatase | Co2+ + dihydrosirohydrochlorin => cobalt-precorrin 2 + 3 H+ | cytoplasm | 4.99.1.3 | 553175.3.peg.1529 or 553175.3.peg.799 | -
SHCHCC2: sirohydrochlorin cobaltochelatase, irreversible | Co2+ + sirohydrochlorin => cobalt-precorrin 2 + H+ | cytoplasm | 4.99.1.3 | 553175.3.1529_3.peg or 553175.3.799_3.peg | -
THRPD: threonine-phosphate decarboxylase | H+ + L-Threonine O-3-phosphate => D-1-Aminopropan-2-ol O-phosphate + CO2 | cytoplasm | 4.1.1.81 | 553175.3.1755.peg or 553175.3.502.peg | -
ADCPS2: adenosylcobinamide-phosphate synthase | adenosyl-cobyric acid + D-1-Aminopropan-2-ol O-phosphate + ATP => Adenosyl cobinamide phosphate + ADP + H+ + phosphate | cytoplasm | 6.3.1.10 | 553175.3.1754_33.peg | -

Genes: 553175.3.1587_35.peg, 553175.3.1754_33.peg, g.2242.peg.119, 553175.3.1585_37.peg, 553175.3.1338_9.peg, 553175.3.1760_8_25.peg, 553175.3.1339_15_13.peg, 553175.3.1759_21_17.peg, 553175.3.1757_31.peg, 553175.3.244_31.peg, 553175.3.peg.1757, 553175.3.peg.244, 553175.3.1758_27.peg, 553175.3.798.peg, g.2242.peg.519, g.2242.peg.329, 553175.3.peg.1529, 553175.3.peg.799, 553175.3.1529_3.peg, 553175.3.799_3.peg, 553175.3.1755.peg, 553175.3.502.peg